A KEGG organism pathway
Organism: Solenopsis invicta (red fire ant) (Eukaryotes > Animals > Insects > Hymenoptera)
The steps and any description are KEGG's general ones. This genome's genes are matched to them by orthology.

## Interactions and regulation (reference wiring, genes placed by orthology)
* 105199723 [ANO4] changes state to Phosphatidylserine.
* 105205634 [XKR4_6_7] changes state to Phosphatidylserine.
* ATP8A/105200500 [ATP11] binds CDC50.
* ATP8A/105200500 [ATP11] changes state to Phosphatidylserine.
* Prostaglandin E2 activates 105193552 [PTGER4].
* 105193552 [PTGER4] indirectly activates CrebB.
* drpr/105201106 [MEGF10_11] binds 105196532 [GULP1].
* 105196532 [GULP1] activates Mtl/Rac1/105192980 [RAC1].
* hop phosphorylates rl.
* Dsor1 phosphorylates rl.
* rl indirectly induces expression of SERCA.
* SERCA indirectly inhibits CaMKII.
* CaMKII phosphorylates 105200628 [P38].
* 105200628 [P38] phosphorylates MAPk-Ak2.
* Crk activates mbc by binding.
* mbc activates Mtl/Rac1/105192980 [RAC1].
* Ced-12 binds mbc.
* Rab5 binds Vps8 group (Vps8, Vps11, dor, car, 105205707 [VPS16], 120356834 [VPS16]).
* Mkp3 inhibits rl.
* NAD+ activates Sirt1.
* Sirt1 activates exd.
* Vps11 group (Vps11, dor, car, Vps39, lt, 105205707 [VPS16], 120356834 [VPS16]) binds Rab7.

## Genes
* 105193867: caspase-1 isoform X1 [K04397; EC 3.4.22.60]
* 105194248: caspase-1 [K04397; EC 3.4.22.60]
* 105198123: caspase-1 [K04397; EC 3.4.22.60]
* 105201885: caspase-1 [K04397; EC 3.4.22.60]
* 105206581: caspase-1 [K04397; EC 3.4.22.60]
* 105207826: caspase-1-like isoform X1 [K04397; EC 3.4.22.60]
* Sk2 (105202025): sphingosine kinase 1 [K04718; EC 2.7.1.91]
* Tace (105197464): ADAM 17-like protease [K06059; EC 3.4.24.86]
* 105193142: disintegrin and metalloproteinase domain-containing protein 10 [K06704; EC 3.4.24.81]
* kuz (105201458): disintegrin and metalloproteinase domain-containing protein 10 isoform X1 [K06704; EC 3.4.24.81]
* sima (105203967): uncharacterized protein LOC105203967 [K08268]
* tgo (105197832): aryl hydrocarbon receptor nuclear translocator homolog isoform X1 [K09097]
* hop (105202510): tyrosine-protein kinase hopscotch isoform X1 [K04447; EC 2.7.10.2]
* rl (105201951): mitogen-activated protein kinase 1 [K04371; EC 2.7.11.24]
* Dsor1 (105204688): dual specificity mitogen-activated protein kinase kinase dSOR1 isoform X1 [K04368; EC 2.7.12.2]
* 105193552: prostaglandin E2 receptor EP2 subtype isoform X1 [K04261]
* CrebB (105200567): cyclic AMP-responsive element-binding protein 1 isoform X1 [K05870]
* SERCA (105193852): calcium-transporting ATPase sarcoplasmic/endoplasmic reticulum type isoform X3 [K05853; EC 7.2.2.10]
* CaMKII (105205626): calcium/calmodulin-dependent protein kinase type II alpha chain isoform X1 [K04515; EC 2.7.11.17]
* 105200628: mitogen-activated protein kinase p38b isoform X1 [K04441; EC 2.7.11.24]
* MAPk-Ak2 (105194280): MAP kinase-activated protein kinase 2 isoform X1 [K04443; EC 2.7.11.1]
* Mkp3 (105197411): dual specificity protein phosphatase Mpk3 [K04459; EC 3.1.3.16, 3.1.3.48]
* 105199723: anoctamin-4 isoform X2 [K19499]
* 105205634: XK-related protein 6 [K26811]
* ATP8A (105195215): probable phospholipid-transporting ATPase IA isoform X7 [K14802; EC 7.6.2.1]
* 105200500: probable phospholipid-transporting ATPase IF isoform X2 [K26934; EC 7.6.2.1]
* CDC50 (105201839): cell cycle control protein 50A isoform X1 [K26935]
* Fak (105205797): uncharacterized protein LOC105205797 isoform X3 [K05725; EC 2.7.10.2]
* Crk (105201164): adapter molecule Crk isoform X2 [K04438]
* Ced-12 (105205683): engulfment and cell motility protein 1 [K12366]
* mbc (105194703): dedicator of cytokinesis protein 1 isoform X1 [K13708]
* 105192980: ras-like GTP-binding protein RhoL isoform X1 [K04392]
* Mtl (105201154): ras-related C3 botulinum toxin substrate 1 [K04392]
* Rac1 (105205509): ras-related protein Rac1 isoform X2 [K04392]
* Calr (105193009): calreticulin [K08057]
* 105201106: protein draper [K24068]
* drpr (105201493): protein draper isoform X1 [K24068]
* 105196532: PTB domain-containing engulfment adapter protein 1 isoform X1 [K23285]
* Rab5 (105202715): ras-related protein Rab-5C isoform X2 [K07888]
* Vps8 (105195015): vacuolar protein sorting-associated protein 8 homolog isoform X1 [K20178]
* Vps11 (105196860): vacuolar protein sorting-associated protein 11 homolog [K20179]
* 105205707: vacuolar protein sorting-associated protein 16 homolog [K20180]
* 120356834: vacuolar protein sorting-associated protein 16 homolog [K20180]
* dor (105194109): vacuolar protein sorting-associated protein 18 homolog isoform X1 [K20181]
* car (105199006): vacuolar protein sorting-associated protein 33A [K20182]
* Rab14 (105197236): ras-related protein Rab-14 [K07881]
* Vps39 (105207951): vam6/Vps39-like protein [K20183]
* lt (105200960): vacuolar protein sorting-associated protein 41 homolog [K20184]
* Rab7 (105197446): ras-related protein rab7 [K07897; EC 3.6.5.2]
* arg (105201080): arginase, hepatic isoform X1 [K01476; EC 3.5.3.1]
* 105199120: ornithine decarboxylase 1 [K01581; EC 4.1.1.17]
* 105199547: ornithine decarboxylase 2 [K01581; EC 4.1.1.17]
* 105200774: ornithine decarboxylase 2 [K01581; EC 4.1.1.17]
* 113003107: ornithine decarboxylase 2-like isoform X2 [K01581; EC 4.1.1.17]
* 105198984: carnitine O-palmitoyltransferase 1, liver isoform-like isoform X1 [K08765; EC 2.3.1.21]
* whd (105201884): carnitine O-palmitoyltransferase 1, muscle isoform isoform X1 [K08765; EC 2.3.1.21]
* 105204388: carnitine O-palmitoyltransferase 1, liver isoform [K08765; EC 2.3.1.21]
* 105199813: cytochrome b-c1 complex subunit Rieske, mitochondrial-like [K00411; EC 7.1.1.8]
* RFeSP (105200732): cytochrome b-c1 complex subunit Rieske, mitochondrial [K00411; EC 7.1.1.8]
* Sirt1 (105206368): NAD-dependent protein deacetylase sirtuin-1 [K11411; EC 2.3.1.286]
* exd (105204454): homeobox protein extradenticle isoform X1 [K09355]
* 105192856: lipase 3 [K01052; EC 3.1.1.13]
* 105193074: lipase 3 [K01052; EC 3.1.1.13]
* 105193237: lipase 3 [K01052; EC 3.1.1.13]
* 105193242: lipase 3-like [K01052; EC 3.1.1.13]
* 105193250: lipase 3 [K01052; EC 3.1.1.13]
* 105193251: lipase 3 [K01052; EC 3.1.1.13]
* 105194033: lipase 3 [K01052; EC 3.1.1.13]
* 105195098: lipase 3 [K01052; EC 3.1.1.13]
* 105195198: lipase 3 [K01052; EC 3.1.1.13]
* 105198221: lipase 3 [K01052; EC 3.1.1.13]
* 105198380: lipase 3 [K01052; EC 3.1.1.13]
* 105198588: lipase 3 [K01052; EC 3.1.1.13]
* 105198648: gastric triacylglycerol lipase [K01052; EC 3.1.1.13]
* 105198832: lipase 3 [K01052; EC 3.1.1.13]
* 105202945: lipase 3 [K01052; EC 3.1.1.13]
* 105203153: lipase 3-like [K01052; EC 3.1.1.13]
* 105203836: lipase 3 isoform X1 [K01052; EC 3.1.1.13]
* 105203838: lipase 3 isoform X1 [K01052; EC 3.1.1.13]
* 105203869: lipase 3 isoform X1 [K01052; EC 3.1.1.13]
* 105204290: lipase 3 isoform X4 [K01052; EC 3.1.1.13]
* 105208099: lipase 3 [K01052; EC 3.1.1.13]
* 105200061: phospholipase A2 group XV isoform X1 [K06129; EC 3.1.1.5]
* 105201517: solute carrier family 2, facilitated glucose transporter member 1 isoform X1 [K07299]
* Glut1 (105204035): glucose transporter type 1 isoform X5 [K07299]
* 105194971: tyrosine-protein phosphatase corkscrew [K07293; EC 3.1.3.48]

This pathway is Efferocytosis - Solenopsis invicta (red fire ant).
KEGG pathway soc04148
Class: Cellular Processes > Transport and catabolism
